A KEGG organism pathway
Organism: Proteus appendicitidis (Prokaryotes > Bacteria > Enterobacteria > Proteus)
Genes are placed on KEGG's reference pathway by orthology. The organism may not use every step.
Only part of this genome's gene assignments is listed here.

Reactions:
- Palmitoyl-CoA => Hexadecanoic acid. Palmitoyl-CoA + H2O <=> CoA + Hexadecanoic acid (R01274, EC 3.1.2.20, 3.1.2.-). Catalysed by acyl-CoA thioesterase II: tesB (QQS39_03805); acyl-CoA thioesterase: yciA (QQS39_08490).

The pathway described above: Biosynthesis of unsaturated fatty acids - Proteus appendicitidis
KEGG pathway papp01040
Class: Metabolism > Lipid metabolism
